Pathway: Tyrosine metabolism - Capnocytophaga gingivalis
KEGG pathway cgh00350
Organism: Capnocytophaga gingivalis (Prokaryotes > Bacteria > Bacteroidota > Capnocytophaga)
Derived from the reference map by orthology, which does not show that the pathway is active here.
Class: Metabolism > Amino acid metabolism

[Reactions]
- L-Tyrosine <=> 3-(4-Hydroxyphenyl)pyruvate. L-Tyrosine + 2-Oxoglutarate <=> 3-(4-Hydroxyphenyl)pyruvate + L-Glutamate (R00734, EC 2.6.1.1). Catalysed by aspartate aminotransferase: CGC50_03780.
- Succinate semialdehyde => Succinate. Succinate semialdehyde + NAD+ + H2O <=> Succinate + NADH + H+ (R00713, EC 1.2.1.16). Catalysed by succinate-semialdehyde dehydrogenase / glutarate-semialdehyde dehydrogenase: CGC50_13225.
- Succinate semialdehyde => Succinate. Succinate semialdehyde + NADP+ + H2O <=> Succinate + NADPH + H+ (R00714, EC 1.2.1.16, 1.2.1.79). Catalysed by succinate-semialdehyde dehydrogenase / glutarate-semialdehyde dehydrogenase: CGC50_13225.

[Compounds on the reference map, across all species]
Pyruvate; Succinate; L-Tyrosine; Fumarate; Phenol; Acetoacetate; Succinate semialdehyde; 3,4-Dihydroxy-L-phenylalanine; Tyramine; Hydroquinone; Homogentisate; L-Noradrenaline; 2,5-Dihydroxybenzoate; 4-Hydroxyphenylacetate; L-Adrenaline; 4-Coumarate; Dopaquinone; 4-Maleylacetoacetate; 3,5-Diiodo-L-tyrosine; 4-Fumarylacetoacetate; 3,4-Dihydroxyphenylacetate; 3-(4-Hydroxyphenyl)pyruvate; Maleic acid; L-Dopachrome; Thyroxine; Rosmarinate; Maleylpyruvate; N-Methyltyramine; Triiodothyronine; 3-Fumarylpyruvate; 3-Iodo-L-tyrosine; 2-Oxohept-3-enedioate; 4-Chlorophenylacetate; Dopamine; 4-Hydroxyphenylacetaldehyde; (R)-3-(4-Hydroxyphenyl)lactate; 3,4-Dihydroxyphenylacetaldehyde; 3-(3,4-Dihydroxyphenyl)pyruvate; 5-Carboxy-2-oxohept-3-enedioate; 5,6-Dihydroxyindole-2-carboxylate; 5-Carboxymethyl-2-hydroxymuconate; 3-Amino-3-(4-hydroxyphenyl)propanoate; 2-Hydroxy-5-carboxymethylmuconate semialdehyde; 4-(L-Alanin-3-yl)-2-hydroxy-cis,cis-muconate 6-semialdehyde; 5-(L-Alanin-3-yl)-2-hydroxy-cis,cis-muconate 6-semialdehyde; 4-Hydroxyphenylacetyl-CoA; 2-Hydroxy-3-(4-hydroxyphenyl)propenoate; 3,4-Dihydroxyphenylethyleneglycol; 3,4-Dihydroxymandelaldehyde; 5,6-Dihydroxyindole; Indole-5,6-quinone; 3,4-Dihydroxymandelate; 3-Methoxy-4-hydroxyphenylacetaldehyde; Homovanillate; 3-Methoxy-4-hydroxyphenylglycolaldehyde; 3-Methoxy-4-hydroxymandelate; Gentisate aldehyde; 3-Methoxytyramine; L-Metanephrine; L-Normetanephrine; 3-Hydroxyphenylacetate; 3-Methoxy-4-hydroxyphenylethyleneglycol; 4-Hydroxyphenylacetylglutamic acid; p-Hydroxyphenylacetylglycine; 2-Hydroxyhepta-2,4-dienedioate; 2-Carboxy-2,3-dihydro-5,6-dihydroxyindole; 4-Hydroxyphenylethanol; Salidroside; Stizolobate; Stizolobinate; Hordenine; 2,4-Dihydroxyhept-2-enedioate; 3,4-Dihydroxyphenylpropanoate; Cysteinyldopa; Phaeomelanin; Eumelanin; 5,6-Indolequinone-2-carboxylic acid; (R)-3-(3,4-Dihydroxyphenyl)lactate; Atromentin

[Related pathways]
- Citrate cycle (TCA cycle); Phenylalanine metabolism; Phenylalanine, tyrosine and tryptophan biosynthesis; Pyruvate metabolism; Butanoate metabolism
